MapMan bin: Protein biosynthesis > ribosome biogenesis > small ribosomal subunit (SSU) > SSU proteome > component RPS16
Species: Cucumis sativus L.
Database: MapMan bin assignment (PLAZA 5.0)
Identifier: 17.1.3.1.18
Parent bin: Protein biosynthesis > ribosome biogenesis > small ribosomal subunit (SSU) > SSU proteome

Genes assigned to this bin (3):
- CsaV3_3G018380
- CsaV3_3G018990
- CsaV3_7G008490
